Fructose and mannose metabolism in Candidatus Dorea massiliensis AP6
Subsystem of AGORA2 Candidatus Dorea massiliensis AP6, a genome-scale metabolic model of Candidatus Dorea massiliensis AP6, version 2.01. It holds 4 reactions and 5 genes.

- D-Fructose 1-phosphate ⇌ Dihydroxyacetone phosphate + D-Glyceraldehyde in the cytosol. D-Fructose 1-Phosphate D-Glyceraldehyde-3-Phosphate-Lyase (EC 4.1.2.13), encoded by BN347_RS09500.
- GDP + H+ + D-Mannose 1-phosphate → GDP-alpha-D-mannose(2-) + phosphate in the cytosol. Mannose-1-Phosphate Guanylyltransferase (GDP) (EC 2.7.7.22), encoded by BN347_RS12730.
- D-Mannose 1-phosphate ⇌ D-Mannose 6-phosphate in the cytosol. Phosphomannomutase (EC 5.4.2.8), encoded by BN347_RS12725.
- D-Mannose 6-phosphate ⇌ D-Fructose 6-phosphate in the cytosol. Mannose-6-Phosphate Isomerase (EC 5.3.1.8), encoded by BN347_RS11530 or BN347_RS12670.

Genes: BN347_RS09500, BN347_RS12730, BN347_RS11530, BN347_RS12670, BN347_RS12725